Urate degradation in Tolypocladium ophioglossoides CBS 100239

Class: Purine metabolism. Proteins placed by automatic annotation (unreviewed entries).

Sub-pathway: (S)-allantoin from urate
Step 1 of 3: factor independent urate hydroxylase (EC 1.7.3.3). Genes: TOPH_04499 (A0A0L0NAC3)
  urate + O2 + H2O = 5-hydroxyisourate + H2O2 [RHEA:21368]
